Pathway: Tyrosine metabolism - Paracoccus suum
KEGG pathway pars00350
Organism: Paracoccus suum (Prokaryotes > Bacteria > Alphaproteobacteria > Paracoccus)
The steps and any description are KEGG's general ones. This genome's genes are matched to them by orthology.
Only part of this genome's gene assignments is listed here.
Class: Metabolism > Amino acid metabolism

## Tyrosine degradation, tyrosine => homogentisate (module M00044, partly present)
1) L-Tyrosine <=> 3-(4-Hydroxyphenyl)pyruvate. L-Tyrosine + 2-Oxoglutarate <=> 3-(4-Hydroxyphenyl)pyruvate + L-Glutamate (R00734, EC 2.6.1.1, 2.6.1.9). Catalysed by aspartate aminotransferase: DRW48_06030; aspartate aminotransferase: DRW48_05040; histidinol-phosphate aminotransferase: DRW48_02735, DRW48_12005.
2) 3-(4-Hydroxyphenyl)pyruvate => Homogentisate. 3-(4-Hydroxyphenyl)pyruvate + Oxygen <=> Homogentisate + CO2 (R02521, EC 1.13.11.27). Catalysed by 4-hydroxyphenylpyruvate dioxygenase: hppD (DRW48_05470).
3) Homogentisate => 4-Maleylacetoacetate. Homogentisate + Oxygen <=> 4-Maleylacetoacetate (R02519, EC 1.13.11.5). Catalysed by homogentisate 1,2-dioxygenase: DRW48_09785.
4) 4-Maleylacetoacetate => 4-Fumarylacetoacetate. Reaction R03181.
5) 4-Fumarylacetoacetate => Acetoacetate + Fumarate. Acetoacetate + Fumarate <=> 4-Fumarylacetoacetate + H2O (R01364, EC 3.7.1.2). Catalysed by fumarylacetoacetase: fahA (DRW48_03425).

## Further reactions
* Tyramine => 4-Hydroxyphenylacetaldehyde. Tyramine + H2O + Oxygen <=> 4-Hydroxyphenylacetaldehyde + Ammonia + Hydrogen peroxide (R02382, EC 1.4.3.4). Catalysed by monoamine oxidase: DRW48_13330.
* 3-Fumarylpyruvate => Pyruvate + Fumarate. 3-Fumarylpyruvate + H2O <=> Fumarate + Pyruvate (R01085, EC 3.7.1.20). Catalysed by fumarylpyruvate hydrolase: DRW48_04345.
* Succinate semialdehyde => Succinate. Succinate semialdehyde + NAD+ + H2O <=> Succinate + NADH + H+ (R00713, EC 1.2.1.16). Catalysed by succinate-semialdehyde dehydrogenase / glutarate-semialdehyde dehydrogenase: DRW48_04665, DRW48_13340.
* Succinate semialdehyde => Succinate. Succinate semialdehyde + NADP+ + H2O <=> Succinate + NADPH + H+ (R00714, EC 1.2.1.16, 1.2.1.79). Catalysed by succinate-semialdehyde dehydrogenase / glutarate-semialdehyde dehydrogenase: DRW48_04665, DRW48_13340.
* Dopamine => 3,4-Dihydroxyphenylacetaldehyde. Dopamine + H2O + Oxygen <=> 3,4-Dihydroxyphenylacetaldehyde + Ammonia + Hydrogen peroxide (R04300, EC 1.4.3.4). Catalysed by monoamine oxidase: DRW48_13330.
* 3-Methoxytyramine => 3-Methoxy-4-hydroxyphenylacetaldehyde. 3-Methoxytyramine + H2O + Oxygen <=> 3-Methoxy-4-hydroxyphenylacetaldehyde + Hydrogen peroxide + Ammonia (R04890, EC 1.4.3.4). Catalysed by monoamine oxidase: DRW48_13330.
* L-Noradrenaline => 3,4-Dihydroxymandelaldehyde. L-Noradrenaline + H2O + Oxygen <=> 3,4-Dihydroxymandelaldehyde + Ammonia + Hydrogen peroxide (R02532, EC 1.4.3.4). Catalysed by monoamine oxidase: DRW48_13330.
* L-Normetanephrine => 3-Methoxy-4-hydroxyphenylglycolaldehyde. L-Normetanephrine + H2O + Oxygen <=> 3-Methoxy-4-hydroxyphenylglycolaldehyde + Ammonia + Hydrogen peroxide (R04893, EC 1.4.3.4). Catalysed by monoamine oxidase: DRW48_13330.
* L-Adrenaline => 3,4-Dihydroxymandelaldehyde. L-Adrenaline + H2O + Oxygen <=> 3,4-Dihydroxymandelaldehyde + Methylamine + Hydrogen peroxide (R02919, EC 1.4.3.4). Catalysed by monoamine oxidase: DRW48_13330.
* L-Metanephrine => 3-Methoxy-4-hydroxyphenylglycolaldehyde. L-Metanephrine + H2O + Oxygen <=> 3-Methoxy-4-hydroxyphenylglycolaldehyde + Hydrogen peroxide + Methylamine (R04894, EC 1.4.3.4). Catalysed by monoamine oxidase: DRW48_13330.
* 3,4-Dihydroxyphenylethyleneglycol <=> 3,4-Dihydroxymandelaldehyde. 3,4-Dihydroxyphenylethyleneglycol + NAD+ <=> 3,4-Dihydroxymandelaldehyde + NADH + H+ (R04880, EC 1.1.1.1). Catalysed by S-(hydroxymethyl)glutathione dehydrogenase / alcohol dehydrogenase: DRW48_11885.
